Type III secretion system in Filimonas lacunae NBRC 104114

Genome GCF_002355595.1 (Bacteroidota); 2 of 37 orthologous groups present.

- MltE, Lytic murein transglycosylase or regulatory protein (may contain LysM/invasin domain), includes type III secretion system proteins IagB/IpgF/YsaH (COG0741): FLA_RS06720 (WP_076380022.1, 285 aa), FLA_RS25140 (WP_076375521.1, 339 aa)
- YopM, Type III secretion system effector YopM, contains leucine-rich repeats (COG4886): FLA_RS03630 (WP_076381919.1, 807 aa), FLA_RS04005 (WP_076382941.1, 432 aa), FLA_RS05350 (WP_076382638.1, 1349 aa), FLA_RS19250 (WP_076379095.1, 529 aa), FLA_RS26320 (WP_076375953.1, 411 aa)
Not found in this genome: FlgN (COG3418), LcrH (COG6021), LcrQ (COG6030), SctA (COG6009), SctB (COG6010), SctD (COG6011), SctE (COG5613), SctF (COG6012), SctG (COG3126), SctI (COG6013), SctJ (COG4669), SctK (COG6014), SctL (COG1317), SctN (COG1157), SctO (COG6015), SctP (COG6016), SctQ (COG1886), SctR (COG4790), SctS (COG4794), SctT (COG4791), SctU (COG4792), SctV (COG4789), SctW (COG6017), SycN (COG6023), TyeA (COG6024), YlqH (COG2257), YopE (COG6025), YopH (COG5599), YopP (COG6026), YopR (COG6028), YopT (COG6029), YscB (COG6020), YscE (COG6019), YscG (COG6018), YscX (COG6022)
